Organism: Mangrovimonas spongiae. Proteins placed by automatic annotation (unreviewed entries).

Sub-pathway: XMP from IMP
Step 1 of 1: IMP dehydrogenase (EC 1.1.1.205). Genes: guaB (EJA19_05625, A0A428K223)
  IMP + NAD(+) + H2O = XMP + NADH + H(+) [RHEA:11708]

Pathway: XMP biosynthesis via de novo pathway (purine metabolism) in Mangrovimonas spongiae.
